Organism: Lysinibacillus sphaericus. Proteins placed by automatic annotation (unreviewed entries).

Sub-pathway: 4-methyl-5-(2-phosphoethyl)-thiazole from 5-(2-hydroxyethyl)-4-methylthiazole
Step 1 of 1: hydroxyethylthiazole kinase (EC 2.7.1.50). Genes: thiM (FC756_02600, A0A4U2ZFU0)
  5-(2-hydroxyethyl)-4-methylthiazole + ATP = 4-methyl-5-(2-phosphooxyethyl)-thiazole + ADP + H(+) [RHEA:24212]

Sub-pathway: thiamine phosphate from 4-amino-2-methyl-5-diphosphomethylpyrimidine and 4-methyl-5-(2-phosphoethyl)-thiazole
Step 1 of 1: thiamine phosphate synthase (EC 2.5.1.3). Genes: thiE (FC756_02610, A0A4V5TRC8)
  2-(2-carboxy-4-methylthiazol-5-yl)ethyl phosphate + 4-amino-2-methyl-5-(diphosphooxymethyl)pyrimidine + 2 H(+) = thiamine phosphate + CO2 + diphosphate [RHEA:47848]
  4-methyl-5-(2-phosphooxyethyl)-thiazole + 4-amino-2-methyl-5-(diphosphooxymethyl)pyrimidine + H(+) = thiamine phosphate + diphosphate [RHEA:22328]
  2-[(2R,5Z)-2-carboxy-4-methylthiazol-5(2H)-ylidene]ethyl phosphate + 4-amino-2-methyl-5-(diphosphooxymethyl)pyrimidine + 2 H(+) = thiamine phosphate + CO2 + diphosphate [RHEA:47844]

Not placed at a step:
Member: glycine oxidase (EC 1.4.3.19). Genes: thiO (FC756_26180, A0A4V5TJA0)
  glycine + O2 + H2O = glyoxylate + H2O2 + NH4(+) [RHEA:11532]
Member: tRNA uracil 4-sulfurtransferase (EC 2.8.1.4). Genes: thiI (FC756_02620, A0A4U2ZDQ8)
  [ThiI sulfur-carrier protein]-S-sulfanyl-L-cysteine + a uridine in tRNA + 2 reduced [2Fe-2S]-[ferredoxin] + ATP + H(+) = [ThiI sulfur-carrier protein]-L-cysteine + a 4-thiouridine in tRNA + 2 oxidized [2Fe-2S]-[ferredoxin] + AMP + diphosphate [RHEA:24176]
  [ThiS sulfur-carrier protein]-C-terminal Gly-Gly-AMP + S-sulfanyl-L-cysteinyl-[cysteine desulfurase] + AH2 = [ThiS sulfur-carrier protein]-C-terminal-Gly-aminoethanethioate + L-cysteinyl-[cysteine desulfurase] + A + AMP + 2 H(+) [RHEA:43340]
Member: phosphomethylpyrimidine synthase (EC 4.1.99.17). Genes: thiC (FC756_04205, A0A4U2ZDH5)
  5-amino-1-(5-phospho-beta-D-ribosyl)imidazole + S-adenosyl-L-methionine = 4-amino-2-methyl-5-(phosphooxymethyl)pyrimidine + CO + 5'-deoxyadenosine + formate + L-methionine + 3 H(+) [RHEA:24840]
Member: thiazole synthase (EC 2.8.1.10). Genes: thiG (FC756_26190, A0A4U2XZP5)
  [ThiS sulfur-carrier protein]-C-terminal-Gly-aminoethanethioate + 2-iminoacetate + 1-deoxy-D-xylulose 5-phosphate = [ThiS sulfur-carrier protein]-C-terminal Gly-Gly + 2-[(2R,5Z)-2-carboxy-4-methylthiazol-5(2H)-ylidene]ethyl phosphate + 2 H2O + H(+) [RHEA:26297]

Pathway: thiamine diphosphate biosynthesis (cofactor biosynthesis) in Lysinibacillus sphaericus.
